# AT1G02810
Organism: Arabidopsis thaliana

Receptors in cell-cell communication lists:
AT1G11050: listed by PlantPhoneDB; from STRING
AT5G49770: listed by PlantPhoneDB; from STRING
PMR6 (Probable pectate lyase 13): listed by PlantPhoneDB; from STRING